EMBL GEMs Lactobacillus psittaci DSM 15354, a genome-scale metabolic model of Lactobacillus psittaci DSM 15354: subsystems with one or two reactions
The model file names no subsystems; reactions are grouped by the subsystem or pathway that their identifiers have in BiGG, VMH, KEGG or MetaCyc, so a group may be only a fragment of its pathway.

PHAs Metabolism
1. 3 Hydroxyacyl ACPCoA Transacylase
   (R)-3-Hydroxytetradecanoyl-[acyl-carrier protein] + CoA <-> Acyl carrier protein + (R)-3-hydroxytetradecanoyl-coa  (cytosol)
2. 3R  3 Hydroxyacyl CoANADP oxidoreductase, EC 1.1.1.36
   3-Oxotetradecanoyl-CoA + H+ + NADPH <-> NADP+ + (R)-3-hydroxytetradecanoyl-coa  (cytosol)

Pyruvate Met
1. Acylphosphatase (2), EC 3.6.1.7
   Acetyl phosphate + H2O -> Acetate + H+ + Phosphate  (cytosol)
   Genes: WP_027825378.1

Nucleotides
1. Adenylate kinase (d form)
   DAMP + DATP <-> 2 DADP  (cytosol)
   Genes: WP_027825731.1

IMP Biosynthesis
1. Phosphoribosylaminoimidazole carboxylase, EC 4.1.1.21
   5-amino-1-(5-phospho-D-ribosyl)imidazole + CO2 <-> 5-amino-1-(5-phospho-D-ribosyl)imidazole-4-carboxylate + H+  (cytosol)

Redox Metabolism
1. Aldehyde dehydrogenase  formaldehyde  NAD, EC 1.2.1.46
   Formaldehyde + H2O + NAD+ -> Formate + 2 H+ + NADH  (cytosol)
   Genes: WP_027825568.1

beta-Alanine metabolism
1. B alanine pyruvate aminotransferase, EC 2.6.1.18
   Beta-Alanine + Pyruvate <-> L-Alanine + Malonate semialdehyde  (cytosol)

Sulfur metabolism
1. Adenosine 5'-phosphosulfate reductase;, EC 1.8.4.10
   Adenosine 5'-phosphosulfate + Reduced thioredoxin -> AMP + 2 H+ + Sulfite + Oxidized thioredoxin  (cytosol)

ARG transport
1. Arginine/ornithine antiporter
   Ornithine [cytosol] + L-Arginine [extracellular space] <-> L-Arginine [cytosol] + Ornithine [extracellular space]
   Genes: WP_027825851.1

Aromatic Compound degradation
1. Benzoate CoA ligase, EC 6.2.1.25
   ATP + CoA + 4 H+ + Benzoate -> AMP + Diphosphate + Benzoyl-CoA  (cytosol)
2. Benzoylsuccinyl-CoA thiolase
   CoA + 4 H+ + O-Succinylbenzoyl-CoA <-> Succinyl-CoA + Benzoyl-CoA  (cytosol)

Nitrogen metabolism
1. Carbamate kinase, EC 2.7.2.2
   ATP + CO2 + Ammonium <-> ADP + Carbamoyl phosphate + 2 H+  (cytosol)
   Genes: WP_034538461.1
2. Nitrite Reductase (Menaquinole-8, periplasm)
   3 Menaquinol 8 [cytosol] + 2 H+ [periplasm] + Nitrite [periplasm] -> 3 Menaquinone 8 [cytosol] + 2 H2O [periplasm] + Ammonium [periplasm]

Cellulose Metabolism
1. Cellobiose phosphorylase, EC 2.4.1.20
   Phosphate + Cellobiose <-> D-Glucose 1-phosphate + D-Glucose  (cytosol)

Membrane bioenergetics
1. Menaquinol oxidase  71 protons
   2 H+ [cytosol] + 0.5 O2 [cytosol] + Menaquinol 7 [cytosol] -> H2O [cytosol] + 2 H+ [extracellular space] + Menaquinone 7 [cytosol]
   Genes: WP_027824866.1 and WP_027824867.1
2. NADH dehydrogenase  Menaquinone 7  no proton
   H+ + NADH + Menaquinone 7 -> NAD+ + Menaquinol 7  (cytosol)
   Genes: WP_027824861.1

Glycerolipid metabolism
1. Dihydroxyacetone kinase, EC 2.7.1.29
   ATP + Dihydroxyacetone -> ADP + Dihydroxyacetone phosphate + H+  (cytosol)
   Genes: WP_027825646.1

Riboflavin metabolism
1. GTP cyclohydrolase II
   GTP + 3 H2O -> Formate + 2 H+ + Diphosphate + 2 5 Diamino 6 hydroxy 4 5 phosphoribosylamino pyrimidine  (cytosol)
   Genes: WP_027825294.1
2. Diaminohydroxyphosphoribosylaminopyrimidine deaminase
   H+ + H2O + 2 5 Diamino 6 hydroxy 4 5 phosphoribosylamino pyrimidine -> 5-Amino-6-(5'-phosphoribosylamino)uracil + Ammonium  (cytosol)
   Genes: WP_027825292.1

Polyprenyl Metabolism
1. Decaprenyl synthase, EC 2.5.1.91
   Farnesyl diphosphate + 7 Isopentenyl diphosphate -> 7 Diphosphate + All trans Decaprenyl diphosphate  (cytosol)
2. Undecaprenyl-diphosphate synthase
   Isopentenyl diphosphate + All trans Decaprenyl diphosphate -> Diphosphate + Undecaprenyl diphosphate  (cytosol)
   Genes: WP_027824613.1

Fatty acid activation
1. Fatty acid  CoA ligase  hexadecanoate, EC 6.2.1.3
   ATP + CoA + Hexadecanoate (n-C16:0) -> AMP + Palmitoyl-CoA (n-C16:0CoA) + Diphosphate  (cytosol)
   Genes: WP_027825281.1
2. Fatty acid  CoA ligase  octadecanoate, EC 6.2.1.3
   ATP + CoA + Octadecanoate (n-C18:0) -> AMP + Diphosphate + Stearoyl-CoA (n-C18:0CoA)  (cytosol)
   Genes: WP_027825281.1

Energy Metabolism
1. Menaquinone:FAD oxidoreductase
   FADH2 + Menaquinone 8 -> FAD + Menaquinol 8  (cytosol)
2. NAD:FAD oxidoreductase
   FADH2 + 2 NAD+ + Ferredoxin (reduced form 4:2) <-> FAD + 2 NADH + Ferredoxin (oxidized form 4:2)  (cytosol)

Fructose and mannose metabolism
1. D Fructose 1 phosphate D glyceraldehyde 3 phosphate lyase, EC 4.1.2.13
   D-Fructose 1-phosphate <-> Dihydroxyacetone phosphate + D-Glyceraldehyde  (cytosol)
   Genes: WP_006586423.1

Glutamate metabolism
1. Glutamine synthetase, EC 6.3.1.2
   ATP + L-Glutamate + Ammonium -> ADP + L-Glutamine + H+ + Phosphate  (cytosol)
   Genes: WP_027825393.1

Glucan Metabolism
1. Glucan hydrolysis by beta-1,4- and beta-1,3 glucosidase
   3 H2O + Beta-1,3/1,4-glucan (Barley, n=4, Glc beta1->3,4 Glc) -> 4 D-Glucose  (cytosol)
   Genes: WP_027825769.1
2. Glucan hydrolysis by beta-1,4- and beta-1,3 glucosidase
   5 H2O + Beta-1,3/1,4-glucan (Barley, n=6, Glc beta1->3,4 Glc) -> 6 D-Glucose  (cytosol)
   Genes: WP_027825769.1

Glyoxylate Metabolism
1. Glycerate kinase, EC 2.7.1.31
   ATP + (R)-Glycerate -> 3-Phospho-D-glycerate + ADP + H+  (cytosol)
   Genes: WP_027824906.1

Methylglyoxal Metabolism
1. Methylglyoxal synthase, EC 4.2.3.3
   Dihydroxyacetone phosphate -> Methylglyoxal + Phosphate  (cytosol)
   Genes: WP_027825141.1 (can also be spontaneous)
2. Glyoxalase III, EC 4.2.1.130
   H2O + Methylglyoxal -> H+ + D-Lactate  (cytosol)

ICIT transport
1. Isocitrate transport inout via proton symport
   H+ [extracellular space] + Isocitrate [extracellular space] <-> H+ [cytosol] + Isocitrate [cytosol]
   Genes: WP_027824937.1

Amino Acid Metabolism
1. LL-diaminopimelate aminotransferase, EC 2.6.1.83
   LL-2,6-Diaminoheptanedioate + 2-Oxoglutarate -> L-Glutamate + H+ + H2O + 2,3,4,5-Tetrahydrodipicolinate  (cytosol)
2. Pyridoxal-5-phosphate synthase
   Glyceraldehyde 3-phosphate + L-Glutamine + Alpha-D-Ribose 5-phosphate -> L-Glutamate + H+ + 3 H2O + Phosphate + Pyridoxal 5'-phosphate  (cytosol)

Laminarine Metabolism
1. Laminaribiase
   H2O + Laminaribiose -> 2 D-Glucose  (cytosol)
   Genes: WP_027825769.1

Inositol Metabolism
1. Methylmalonate-semialdehyde dehydrogenase (malonic semialdehyde), EC 1.2.1.27
   CoA + Malonate semialdehyde + NAD+ -> Acetyl-CoA + CO2 + NADH  (cytosol)

Nicotinate and nicotinamide metabolism
1. NAPRTase, EC 2.4.2.11
   H+ + Nicotinate + 5-Phospho-alpha-D-ribose 1-diphosphate -> Nicotinate D-ribonucleotide + Diphosphate  (cytosol)
   Genes: WP_027825130.1

Biomass and maintenance functions
1. Nucleoside-triphosphatase (ATP), EC 3.6.4.9
   ATP + H2O -> ADP + H+ + Phosphate  (cytosol)
   Genes: WP_027824598.1 or WP_027824653.1 or WP_027825700.1
2. ATP maintenance requirement, EC 3.6.1.15, 3.6.1.3, 3.6.1.5
   ATP + H2O -> ADP + H+ + Phosphate  (cytosol)
   Genes: none (spontaneous)

Histidine metabolism
1. Phosphoribosylpyrophosphate synthetase, EC 2.7.6.1
   ATP + Alpha-D-Ribose 5-phosphate <-> AMP + H+ + 5-Phospho-alpha-D-ribose 1-diphosphate  (cytosol)
   Genes: WP_027824938.1 or WP_027825191.1

Pyridoxine Metabolism
1. Pyridoxal oxidase, EC 1.4.3.5
   2 Hydrogen peroxide + Pyridoxamine -> 2 H2O + Ammonium + 0.5 O2 + Pyridoxal  (cytosol)

ATP-driven transport
1. Raffinose transport via ABC system (import)
   ATP [cytosol] + H2O [cytosol] + Raffinose [extracellular space] -> ADP [cytosol] + H+ [cytosol] + Phosphate [cytosol] + Raffinose [cytosol]

Raffinose Metabolism
1. Raffinose hydrolyzing enzyme, EC 3.2.1.26
   H2O + Raffinose -> D-Fructose + Melibiose  (cytosol)
   Genes: WP_027824626.1 or WP_034538194.1

Pentose and glucuronate interconversions
1. Ribitol transport in via proton symporter
   H+ [extracellular space] + Ribitol [extracellular space] -> H+ [cytosol] + Ribitol [cytosol]
2. Ribitol dehydrogenase, EC 1.1.1.56
   NAD+ + Ribitol <-> H+ + NADH + D-Ribulose  (cytosol)
   Genes: WP_027825528.1

Alanine, aspartate and glutamate metabolism
1. Serine-pyruvate aminotransferase, EC 2.6.1.51
   Pyruvate + L-Serine <-> L-Alanine + Hydroxypyruvate  (cytosol)

Oxidoreduction of electron transfer metabolites
1. Succinyl-coA reductase (NADPH), EC 1.2.1.76
   H+ + NADPH + Succinyl-CoA <-> CoA + NADP+ + Succinic semialdehyde  (cytosol)

Phosphate and sulfur
1. Sulfite reductase  NADPH2, EC 1.8.1.2
   4 H+ + 3 NADPH + Sulfite -> 3 H2O + Hydrogen sulfide + 3 NADP+  (cytosol)
   Genes: WP_027824791.1

Thiamine metabolism
1. Thiaminase, EC 3.5.99.2
   H2O + Thiamin -> 4-Amino-5-hydroxymethyl-2-methylpyrimidine + 4-Methyl-5-(2-hydroxyethyl)-thiazole + H+  (cytosol)

Tryptophan metabolism
1. Tryptophan transaminase, EC 2.6.1.27
   2-Oxoglutarate + L-Tryptophan <-> L-Glutamate + Indolepyruvate  (cytosol)
   Genes: WP_027824643.1

Aminosugar metabolism
1. UDP-N-acetyl-D-glucosamine 2-epimerase (Hydrolysis), EC 5.1.3.7
   H2O + UDP-N-acetyl-D-glucosamine -> N-Acetyl-D-mannosamine + H+ + UDP  (cytosol)
   Genes: WP_027824795.1

UREA CYCLE
1. Urease, EC 3.5.1.5
   2 H+ + H2O + Urea -> CO2 + 2 Ammonium  (cytosol)

Xylan Metabolism
1. Exo-xylosidase
   2 H2O + Xylotriose <-> 3 D-Xylose  (cytosol)
   Genes: WP_027825769.1
2. Exo-xylosidase
   H2O + Xylobiose <-> 2 D-Xylose  (cytosol)
   Genes: WP_027825769.1